Pathway: Starch and sucrose metabolism - Yersinia ruckeri YRB
KEGG pathway yru00500
Organism: Yersinia ruckeri YRB (Prokaryotes > Bacteria > Enterobacteria > Yersinia)
Derived from the reference map by orthology, which does not show that the pathway is active here.
Class: Metabolism > Carbohydrate metabolism

## Glycogen biosynthesis, glucose-1P => glycogen/starch (module M00854, complete in this genome)
(1) D-Glucose 1-phosphate => UDP-glucose. UTP + D-Glucose 1-phosphate <=> Diphosphate + UDP-glucose (R00289, EC 2.7.7.9). Catalysed by UTP--glucose-1-phosphate uridylyltransferase: galU (BD65_3165), BD65_3166.
(2) UDP-glucose => Amylose. Reaction R00292. No gene is listed for this step.
(3) From the substrate of step 1: D-Glucose 1-phosphate => ADP-glucose. ATP + D-Glucose 1-phosphate <=> Diphosphate + ADP-glucose (R00948, EC 2.7.7.27). Catalysed by glucose-1-phosphate adenylyltransferase: glgC (BD65_2119).
(4) ADP-glucose => Amylose. ADP-glucose + Amylose <=> ADP + Amylose (R02421, EC 2.4.1.21). Catalysed by starch synthase: glgA (BD65_2120).
(5) Amylose <=> Starch (R02110, EC 2.4.1.18). Catalysed by 1,4-alpha-glucan branching enzyme: glgB (BD65_2117).

## Glycogen degradation, glycogen => glucose-6P (module M00855, complete in this genome)
(1) Starch => D-Glucose 1-phosphate. Starch + Orthophosphate <=> Amylose + D-Glucose 1-phosphate (R02111, EC 2.4.1.1). Catalysed by glycogen phosphorylase: glgP (BD65_2121), glgP (BD65_2127), glgP (BD65_2937); 4-alpha-glucanotransferase: malQ (BD65_2128); glycogen debranching enzyme: glgX (BD65_2118).
(2) D-Glucose 1-phosphate <=> D-Glucose 6-phosphate (R08639, EC 5.4.2.2). Catalysed by phosphoglucomutase: pgm (BD65_3008).

## Further reactions
D-Glucose => D-Glucose 6-phosphate. ATP + D-Glucose <=> ADP + D-Glucose 6-phosphate (R00299, EC 2.7.1.2). Catalysed by glucokinase: glk (BD65_925).
D-Glucose 6-phosphate <=> D-Fructose 6-phosphate (R00771, EC 5.3.1.9). Catalysed by glucose-6-phosphate isomerase: pgi (BD65_1595).
alpha,alpha'-Trehalose 6-phosphate => D-Glucose + D-Glucose 6-phosphate. H2O + alpha,alpha'-Trehalose 6-phosphate <=> D-Glucose + D-Glucose 6-phosphate (R00837, EC 3.2.1.93). Catalysed by trehalose-6-phosphate hydrolase: treC (BD65_1524).
alpha,alpha-Trehalose => alpha,alpha'-Trehalose 6-phosphate. alpha,alpha-Trehalose + Protein N(pi)-phospho-L-histidine <=> alpha,alpha'-Trehalose 6-phosphate + Protein histidine (R02780, EC 2.7.1.201). Catalysed by sugar PTS system EIIA component: crr (BD65_948); trehalose PTS system EIIBC or EIIBCA component: treP (BD65_1525).
Cellobiose => 6-Phospho-beta-D-glucosyl-(1,4)-D-glucose. Protein N(pi)-phospho-L-histidine + Cellobiose <=> Protein histidine + 6-Phospho-beta-D-glucosyl-(1,4)-D-glucose (R11172, EC 2.7.1.205). Catalysed by cellobiose PTS system EIIA component: chbA (BD65_609); cellobiose PTS system EIIB component: chbB (BD65_612); cellobiose PTS system EIIC component: celB (BD65_611).
6-Phospho-beta-D-glucosyl-(1,4)-D-glucose => D-Glucose 6-phosphate + D-Glucose. 6-Phospho-beta-D-glucosyl-(1,4)-D-glucose + H2O <=> D-Glucose + D-Glucose 6-phosphate (R00839, EC 3.2.1.86). Catalysed by 6-phospho-beta-glucosidase: BD65_2173; 6-phospho-beta-glucosidase: BD65_610, BD65_94.
Maltose => D-Glucose. Maltose + H2O <=> 2 D-Glucose (R00028, EC 3.2.1.20). Catalysed by alpha-glucosidase: BD65_2795.
Maltose => Maltose 6'-phosphate. Protein N(pi)-phospho-L-histidine + Maltose <=> Protein histidine + Maltose 6'-phosphate (R04111, EC 2.7.1.208). Catalysed by sugar PTS system EIIA component: crr.
Maltose => D-Glucose + Amylose. Amylose + n D-Glucose <=> n Maltose (R05196, EC 2.4.1.25). Catalysed by 4-alpha-glucanotransferase: malQ.
Sucrose => D-Glucose + D-Fructose. Sucrose + H2O <=> D-Fructose + D-Glucose (R00801, EC 3.2.1.20). Catalysed by alpha-glucosidase: BD65_2795.
D-Fructose => D-Fructose 6-phosphate. ATP + D-Fructose <=> ADP + D-Fructose 6-phosphate (R00760, EC 2.7.1.4). Catalysed by fructokinase: BD65_2787.
UDP-glucose => Cellulose. UDP-glucose + Cellulose <=> UDP + Cellulose (R02889, EC 2.4.1.12). Catalysed by cellulose synthase (UDP-forming): bcsA (BD65_2084).

## Modules complete in this genome
Glycogen degradation, glycogen => glucose-6P (M00855)
Glycogen biosynthesis, glucose-1P => glycogen/starch (M00854)
